Target: Kdm7a
Organism: Rattus norvegicus (translated from human by orthology)
Evidence: text mining, prediction, high-throughput screens or automatic expansion of pathway diagrams; not curated as such by hand
Identifier: A0A0G2K1Z1

Text-mined or predicted regulation:
1. Transcription factors without a cited paper, each regulates transcription of Kdm7a: A0A8I5ZMQ8, E2f4, Ets1, Fos, Gata3, Tfap2c, Tp53, Zfp263 [PAZAR, DoRothEA confidence D]; A6IBW0 [ENCODE-proximal]; A6JIQ4, Atf4, Hes1, Terf2 [ReMap, DoRothEA confidence D]; Egr1 [ENCODE-proximal, JASPAR, PAZAR, DoRothEA confidence C]; Ep300, Max [ENCODE-distal]